Flp/Tad pili in Klebsiella aerogenes KCTC 2190

Genome GCF_000215745.1 (Gammaproteobacteria); 1 of 12 orthologous groups present.

- TadD, Flp/Tad pilus assembly pilotin TadD, contains TPR repeats (COG5010): EAE_RS05990 (WP_015703759.1, 1161 aa)
Not found in this genome: CpaA (COG4960), CpaB (COG3745), CpaC (COG4964), CpaE (COG4963), CpaF (COG4962), Flp (COG3847), RcpB (COG6008), TadB (COG4965), TadC (COG2064), TadE (COG4961), TadF (COG6007)
